# Folate transport and metabolism - Bartonella clarridgeiae
KEGG pathway bcd04981
Organism: Bartonella clarridgeiae (Prokaryotes > Bacteria > Alphaproteobacteria > Bartonella)
Derived from the reference map by orthology, which does not show that the pathway is active here.
Class: Organismal Systems > Digestive system

## Genes
  BARCL_1193: conserved protein of unknown function [K01934; EC 6.3.3.2]
  folA (BARCL_0973): Dihydrofolate reductase [K00287; EC 1.5.1.3]
  glyA (BARCL_0828): serine hydroxymethyltransferase [K00600; EC 2.1.2.1]
  thyA (BARCL_0974): Thymidylate synthase [K00560; EC 2.1.1.45]
